Organism: Zunongwangia profunda SM-A87. Proteins placed by automatic annotation (unreviewed entries).

Other members. Genes: ZPR_1174 (D5BIR2)

Pathway: dimethylallyl diphosphate biosynthesis (isoprenoid biosynthesis) in Zunongwangia profunda SM-A87.
